D-glucarate degradation in Paenibacillus oryzisoli

Class: Carbohydrate acid metabolism. Proteins placed by automatic annotation (unreviewed entries).

Sub-pathway: 2,5-dioxopentanoate from D-glucarate
Step 2 of 2: 5-dehydro-4-deoxyglucarate dehydratase (EC 4.2.1.41). Genes: A8708_20605 (A0A198A666)
  5-dehydro-4-deoxy-D-glucarate + H(+) = 2,5-dioxopentanoate + CO2 + H2O [RHEA:24608]
